Glycine biosynthesis in Ciceribacter lividus

Class: Amino-acid biosynthesis. Proteins placed by automatic annotation (unreviewed entries).

Sub-pathway: glycine from L-serine
Step 1 of 1: glycine hydroxymethyltransferase (EC 2.1.2.1). Genes: glyA (DFR48_102220, A0A6I7HRX9)
  (6R)-5,10-methylene-5,6,7,8-tetrahydrofolate + glycine + H2O = (6S)-5,6,7,8-tetrahydrofolate + L-serine [RHEA:15481]
